Organism: Cucumis sativus
Source: PlantRegMap
Method: promoter scan with the factor's binding motif, no further support

Genes with the motif in their promoter (106):
Cucsa.005500, Cucsa.008880, Cucsa.021690, Cucsa.025130, Cucsa.033640, Cucsa.034380, Cucsa.043990, Cucsa.045180, Cucsa.048870, Cucsa.050080, Cucsa.056210, Cucsa.060650, Cucsa.074580, Cucsa.083810, Cucsa.085810, Cucsa.088460, Cucsa.090570, Cucsa.091570, Cucsa.092140, Cucsa.094090, Cucsa.094460, Cucsa.096950, Cucsa.097160, Cucsa.098490, Cucsa.098830,
Cucsa.101170, Cucsa.103560, Cucsa.104770, Cucsa.104780, Cucsa.105930, Cucsa.106720, Cucsa.106990, Cucsa.108690, Cucsa.109590, Cucsa.113190, Cucsa.113730, Cucsa.114680, Cucsa.117310, Cucsa.118280, Cucsa.120220, Cucsa.125040, Cucsa.129360, Cucsa.130240, Cucsa.132110, Cucsa.134510, Cucsa.136170, Cucsa.143450, Cucsa.143900, Cucsa.143980, Cucsa.148800,
Cucsa.149820, Cucsa.149870, Cucsa.150010, Cucsa.157400, Cucsa.160760, Cucsa.161410, Cucsa.164980, Cucsa.165940, Cucsa.166170, Cucsa.178960, Cucsa.179750, Cucsa.181800, Cucsa.198310, Cucsa.201980, Cucsa.205450, Cucsa.212680, Cucsa.234180, Cucsa.234220, Cucsa.236990, Cucsa.237650, Cucsa.237700, Cucsa.240670, Cucsa.241480, Cucsa.244480, Cucsa.249990,
Cucsa.251910, Cucsa.254110, Cucsa.255150, Cucsa.255380, Cucsa.259620, Cucsa.260320, Cucsa.271560, Cucsa.279440, Cucsa.283100, Cucsa.289240, Cucsa.292680, Cucsa.295160, Cucsa.298530, Cucsa.301790, Cucsa.309400, Cucsa.311480, Cucsa.312830, Cucsa.312960, Cucsa.318680, Cucsa.321410, Cucsa.332720, Cucsa.334600, Cucsa.339660, Cucsa.359170, Cucsa.360660,
Cucsa.363180, Cucsa.364760, Cucsa.374650, Cucsa.378490, Cucsa.386810, Cucsa.387860

Regulon: Cucsa.082250 targets
